# Secondary metabolism > phenolics > flavonoid biosynthesis > dihydroflavonols > flavanone 3-hydroxylase

Organism: Olea europaea
Source: MapMan bin assignment (PLAZA 5.0)

Genes assigned to this bin (1):
- Oeu046264.1

Identifier: 9.2.2.5.3
Parent bin: Secondary metabolism > phenolics > flavonoid biosynthesis > dihydroflavonols
